# Ascorbate and aldarate metabolism - Aerococcus urinae
KEGG pathway aun00053
Organism: Aerococcus urinae (Prokaryotes > Bacteria > Bacilli > Aerococcus)
Derived from the reference map by orthology, which does not show that the pathway is active here.
Only part of this genome's gene assignments is listed here.
Class: Metabolism > Carbohydrate metabolism

## Reactions
UDP-glucose => UDP-glucuronate. UDP-glucose + H2O + 2 NAD+ <=> UDP-glucuronate + 2 NADH + 2 H+ (R00286, EC 1.1.1.22). Catalysed by UDPglucose 6-dehydrogenase: AWM73_05350.
beta-D-Glucuronoside => D-Glucuronate. H2O + beta-D-Glucuronoside <=> D-Glucuronate + Alcohol (R01478, EC 3.2.1.31). Catalysed by beta-glucuronidase: AWM73_01110.
Ascorbate => L-Ascorbate 6-phosphate. Protein N(pi)-phospho-L-histidine + Ascorbate <=> Protein histidine + L-Ascorbate 6-phosphate (R07671, EC 2.7.1.194). Catalysed by ascorbate PTS system EIIA or EIIAB component: AWM73_05300; ascorbate PTS system EIIB component: AWM73_05295; ascorbate PTS system EIIC component: AWM73_05290.
D-Glucuronolactone <=> D-Glucarate. D-Glucuronolactone + NAD+ + 2 H2O <=> D-Glucarate + NADH + H+ (R02957, EC 1.2.1.3). Catalysed by aldehyde dehydrogenase (NAD+): AWM73_00945, AWM73_04225.
2,5-Dioxopentanoate <=> 2-Oxoglutarate. 2,5-Dioxopentanoate + NADP+ + H2O <=> 2-Oxoglutarate + NADPH + H+ (R00264, EC 1.2.1.3). Catalysed by aldehyde dehydrogenase (NAD+): AWM73_00945, AWM73_04225.
